MapMan bin: Multi-process regulation > ROP-GTPase regulatory system > ROP GTPase effector activities > GTPase effector (RIC)
Species: Beta vulgaris subsp. vulgaris
Database: MapMan bin assignment (MapMan store resource 534)
Identifier: 27.5.5.2
Parent bin: Multi-process regulation > ROP-GTPase regulatory system > ROP GTPase effector activities

Genes assigned to this bin (5):
bv8_200180_sidr, bv7_165230_giwo, bv4_075210_ifgr, bv3_064660_ffks, bv3_048760_pomz
